Organism: Youngiibacter fragilis 232.1. Proteins placed by automatic annotation (unreviewed entries).

Sub-pathway: 1-deoxy-D-xylulose 5-phosphate from D-glyceraldehyde 3-phosphate and pyruvate
Step 1 of 1: 1-deoxy-D-xylulose-5-phosphate synthase (EC 2.2.1.7). Genes: dxs (T472_0218525, V7HZZ9)
  D-glyceraldehyde 3-phosphate + pyruvate + H(+) = 1-deoxy-D-xylulose 5-phosphate + CO2 [RHEA:12605]

Pathway: 1-deoxy-D-xylulose 5-phosphate biosynthesis (metabolic intermediate biosynthesis) in Youngiibacter fragilis 232.1.
